Glutamine biosynthesis in Ponticoccus alexandrii C31

Genome GCF_016806125.1 (Alphaproteobacteria); 6 of 6 orthologous groups present.

- GdhA, Glutamate dehydrogenase (COG0334; EC 1.4.1.2;EC 1.4.1.4): GQA70_RS14180 (WP_023851802.1, 478 aa)
- GlnA, Glutamine synthetase (COG0174; EC 6.3.1.2): GQA70_RS07235 (WP_023848418.1, 468 aa), GQA70_RS13050 (WP_023850982.1, 448 aa), GQA70_RS13060 (WP_031322673.1, 452 aa), GQA70_RS14595 (WP_023851333.1, 453 aa), GQA70_RS21040 (WP_023848049.1, 442 aa)
- GltB1, Glutamate synthase domain 1 (COG0067; EC 1.4.1.13): GQA70_RS03440 (WP_039615758.1, 1514 aa), GQA70_RS21055 (WP_023848046.1, 298 aa)
- GltB2, Glutamate synthase domain 2 (COG0069; EC 1.4.1.13): GQA70_RS01420 (WP_023848432.1, 506 aa), GQA70_RS03440 (WP_039615758.1, 1514 aa), GQA70_RS05560 (WP_039616199.1, 543 aa), GQA70_RS21045 (WP_023848048.1, 447 aa)
- GltB3, Glutamate synthase domain 3 (COG0070; EC 1.4.1.13): GQA70_RS03440 (WP_039615758.1, 1514 aa), GQA70_RS21050 (WP_023848047.1, 225 aa)
- GltD, NADPH-dependent glutamate synthase small chain (COG0493; EC 1.4.1.13): GQA70_RS03420 (WP_023849832.1, 482 aa), GQA70_RS03510 (WP_023849814.1, 674 aa), GQA70_RS15020 (WP_023852570.1, 441 aa)
